MapMan bin: Phytohormone action > abscisic acid > perception and signalling > perception modulator (ABAR)
Species: Elaeis guineensis
Database: MapMan bin assignment (PLAZA 5.0)
Identifier: 11.1.2.6
Parent bin: Phytohormone action > abscisic acid > perception and signalling

Genes assigned to this bin (1):
- p5.00_sc00032_p0020
